EMBL GEMs Thermosipho africanus TCF52B: Lipids
Organism: Thermosipho africanus TCF52B
4 reactions and 1 gene.
The model file names no subsystems; reactions are grouped by the subsystem or pathway that their identifiers have in BiGG, VMH, KEGG or MetaCyc, so a group may be only a fragment of its pathway.

- Acetyl-CoA + Decanoyl CoA ⇌ 3-Oxododecanoyl-CoA + CoA in the cytosol. Acetyl CoA C acyltransferase  decanoyl CoA (EC 2.3.1.16), no gene assigned.
- Acetyl-CoA + Dodecanoyl CoA n C120CoA ⇌ 3-Oxotetradecanoyl-CoA + CoA in the cytosol. Acetyl CoA C acyltransferase  dodecanoyl CoA, no gene assigned.
- NAD+ + Decanoyl CoA ⇌ Trans-Dec-2-enoyl-CoA + H+ + NADH in the cytosol. Acyl CoA dehydrogenase  decanoyl CoA (EC 1.1.1, 1.3.99.3), encoded by WP_012579757.1.
- NAD+ + Dodecanoyl CoA n C120CoA ⇌ H+ + NADH + Trans Dodec 2 enoyl CoA in the cytosol. Acyl CoA dehydrogenase  dodecanoyl CoA, encoded by WP_012579757.1.